Organism: Xenopus tropicalis

Inferred computationally, by protein orthology, from the curated human pathway; names of forms and residue numbers follow that pathway's proteins.

Steps in order:

Step 1: Activated FGFR2 binds FRS3
Reaction: Activated FGFR2 + FRS3 -> Activated FGFR2:FRS3
Compartment: plasma membrane
Where:
  Activated FGFR2 = any of Activated FGFR2b homodimer bound to FGF, Activated FGFR2c homodimer bound to FGF
  Activated FGFR2b homodimer bound to FGF = any of Activated FGFR2b long homodimer, Activated FGFR2b short homodimer bound to FGF
  Activated FGFR2b long homodimer = complex of 2 p-8Y-FGFR2-3 (fgfr2), 2 FGFR2b-binding FGFs, HS
  p-8Y-FGFR2-3 (fgfr2): with O4'-phospho-L-tyrosine at 467, O4'-phospho-L-tyrosine at 587, O4'-phospho-L-tyrosine at 589, O4'-phospho-L-tyrosine at 657, O4'-phospho-L-tyrosine at 658, O4'-phospho-L-tyrosine at 734, O4'-phospho-L-tyrosine at 770, O4'-phospho-L-tyrosine at 780
  FGFR2b-binding FGFs = any of FGF1, FGF3, FGF10, FGF22
  HS = heparan sulfate
  Activated FGFR2b short homodimer bound to FGF = complex of 2 FGFR2b-binding FGFs, HS, 2 phospho-Phosphorylated Fibroblast growth factor receptor 2b short (fgfr2)
  phospho-Phosphorylated Fibroblast growth factor receptor 2b short (fgfr2): with O4'-phospho-L-tyrosine at 465, O4'-phospho-L-tyrosine at 585, O4'-phospho-L-tyrosine at 587, O4'-phospho-L-tyrosine at 655, O4'-phospho-L-tyrosine at 656, O4'-phospho-L-tyrosine at 732, O4'-phospho-L-tyrosine at 768, O4'-phospho-L-tyrosine at 777
  Activated FGFR2c homodimer bound to FGF = any of Activated FGFR2c long homodimer, Activated FGFR2c short homodimer bound to FGF
  Activated FGFR2c long homodimer = complex of 2 FGFR2c-binding FGFs, 2 p-8Y-FGFR2c long (fgfr2), HS
  FGFR2c-binding FGFs = any of FGF1, FGF2(143-288), FGF4, FGF5-1, FGF6, FGF8-1, FGF9, FGF16, fgf23.2 {O-(N-acetylamino)galactosyl-L-threonine at 178}
  p-8Y-FGFR2c long (fgfr2): with O4'-phospho-L-tyrosine at 466, O4'-phospho-L-tyrosine at 586, O4'-phospho-L-tyrosine at 588, O4'-phospho-L-tyrosine at 656, O4'-phospho-L-tyrosine at 657, O4'-phospho-L-tyrosine at 733, O4'-phospho-L-tyrosine at 769, O4'-phospho-L-tyrosine at 779
  Activated FGFR2c short homodimer bound to FGF = complex of 2 p-8Y-FGFR2-5 (fgfr2), 2 FGFR2c-binding FGFs, HS
  p-8Y-FGFR2-5 (fgfr2): with O4'-phospho-L-tyrosine at 464, O4'-phospho-L-tyrosine at 584, O4'-phospho-L-tyrosine at 586, O4'-phospho-L-tyrosine at 654, O4'-phospho-L-tyrosine at 655, O4'-phospho-L-tyrosine at 731, O4'-phospho-L-tyrosine at 767, O4'-phospho-L-tyrosine at 777
  Activated FGFR2:FRS3 = complex of Activated FGFR2, FRS3
PMID: 9660748, 15094036, 19187780, 10629055
Follows, from another pathway: Autocatalytic phosphorylation of FGFR2b; Autocatalytic phosphorylation of FGFR2c
Next: step 2

Step 2: Activated FGFR2 phosphorylates FRS3
Reaction: Activated FGFR2:FRS3 [plasma membrane] + 5 ATP [cytosol] -> 5 ADP [cytosol] + Activated FGFR2:p-FRS3 [plasma membrane]
Catalysed by: Activated FGFR2:FRS3 [plasma membrane], protein tyrosine kinase activity (EC 2.7.10.2)
Where:
  Activated FGFR2:p-FRS3 = complex of Activated FGFR2, phospho-frs3
  phospho-frs3: with O4'-phospho-L-tyrosine at 192, O4'-phospho-L-tyrosine at 287, O4'-phospho-L-tyrosine at 322, O4'-phospho-L-tyrosine at 417, O4'-phospho-L-tyrosine at 455
PMID: 9182757, 12419216
Next: step 5, step 8

Step 3: Activated FGFR2 binds FRS2
Reaction: Activated FGFR2 + FRS2(1-508) -> Activated FGFR2:FRS2
Compartment: plasma membrane
Where:
  Activated FGFR2:FRS2 = complex of Activated FGFR2, FRS2(1-508)
PMID: 9660748, 18373495, 10629055
Follows, from another pathway: Autocatalytic phosphorylation of FGFR2b; Autocatalytic phosphorylation of FGFR2c
Next: step 4

Step 4: Activated FGFR2 phosphorylates FRS2
Reaction: Activated FGFR2:FRS2 [plasma membrane] + 6 ATP [cytosol] -> 6 ADP [cytosol] + Activated FGFR2:p-FRS2 [plasma membrane]
Catalysed by: Activated FGFR2:FRS2 [plasma membrane], protein tyrosine kinase activity (EC 2.7.10.2)
Inhibited by: Activated FGFR2:p-8T-FRS2 [plasma membrane]
Where:
  Activated FGFR2:p-FRS2 = complex of Activated FGFR2, phospho-frs2(1-508) {O4'-phospho-L-tyrosine at 436, O4'-phospho-L-tyrosine at 196, O4'-phospho-L-tyrosine at 306, O4'-phospho-L-tyrosine at 349, O4'-phospho-L-tyrosine at 392, O4'-phospho-L-tyrosine at 471}
  Activated FGFR2:p-8T-FRS2 = complex of Activated FGFR2, phospho-frs2(2-508) {O-phospho-L-threonine at 132, O-phospho-L-threonine at 135, O-phospho-L-threonine at 138, O-phospho-L-threonine at 376, O-phospho-L-threonine at 452, O-phospho-L-threonine at 455, O-phospho-L-threonine at 458, O-phospho-L-threonine at 463}
PMID: 9632781, 12026167, 8780727, 9182757
Next: step 5, step 8
Leads on, in another pathway, to: Activated FGFR2:p-FRS2 binds GRB2:GAB1:PIK3R1; Activated FGFR2:p-FRS2:p-PPTN11 binds GRB2:GAB1:PI3KR1

Step 5: Activated FGFR2:p-FRS bind to PPTN11
Reaction: PTPN11 [cytosol] + Activated FGFR2:p-FRS [plasma membrane] -> Activated FGFR2:p-FRS:PTPN11 [plasma membrane]
Where:
  Activated FGFR2:p-FRS = any of Activated FGFR2:p-FRS2, Activated FGFR2:p-FRS3
  Activated FGFR2:p-FRS:PTPN11 = complex of PTPN11, Activated FGFR2:p-FRS
PMID: 9632781, 14534538
Next: step 6

Step 6: Activated FGFR2 phosphorylates PPTN11
Reaction: 2 ATP [cytosol] + Activated FGFR2:p-FRS:PTPN11 [plasma membrane] -> 2 ADP [cytosol] + Activated FGFR2:p-FRS:p-PTPN11 [plasma membrane]
Catalysed by: Activated FGFR2:p-FRS:PTPN11 [plasma membrane], protein tyrosine kinase activity (EC 2.7.10.2)
Where:
  Activated FGFR2:p-FRS:p-PTPN11 = complex of p-Y542,Y580-PTPN11 (ptpn11), Activated FGFR2:p-FRS
  p-Y542,Y580-PTPN11 (ptpn11): with O4'-phospho-L-tyrosine at 542, O4'-phospho-L-tyrosine at 580
PMID: 18373495, 9299490, 14534538
Next: step 7

Step 7: Activated FGFR2:p-FRS:p-PTPN11 activates RAS nucleotide exchange
Reaction: GTP [cytosol] + p21 RAS:GDP [plasma membrane] -> GDP [cytosol] + p21 RAS:GTP [plasma membrane]
Activators (+): Activated FGFR2:p-FRS:p-PTPN11 [plasma membrane]
Where:
  p21 RAS:GDP = complex of GDP, Ghost homologue of mature p21 RAS
  p21 RAS:GTP = complex of GTP, Ghost homologue of mature p21 RAS
PMID: 17227708, 9632781, 18452557

Step 8: Activated FGFR2:pFRS binds GRB2:SOS1
Reaction: GRB2-1:SOS1 [cytosol] + Activated FGFR2:p-FRS [plasma membrane] -> Activated FGFR2:p-FRS:GRB2:SOS1 [plasma membrane]
Where:
  GRB2-1:SOS1 = complex of SOS1, GRB2-1
  Activated FGFR2:p-FRS:GRB2:SOS1 = complex of GRB2-1:SOS1, Activated FGFR2:p-FRS
PMID: 11353842, 11447289, 8780727, 9182757, 7559490
Next: step 9
Leads on, in another pathway, to: RAS GEFs promote RAS nucleotide exchange

Step 9: Activated FGFR2:p-FRS2:GRB2:SOS1 activates RAS nucleotide exchange
Reaction: GTP [cytosol] + p21 RAS:GDP [plasma membrane] -> GDP [cytosol] + p21 RAS:GTP [plasma membrane]
Catalysed by: Activated FGFR2:p-FRS:GRB2:SOS1 [plasma membrane], guanyl-nucleotide exchange factor activity
PMID: 8493579

Genes (18): fgf1, fgf10, fgf16, fgf2, fgf22, fgf23.2, fgf3, fgf4, fgf5, fgf6, fgf8, fgf9, fgfr2, frs2, frs3, grb2, ptpn11, sos1

Pathway: FRS-mediated FGFR2 signaling
Reactome R-XTR-5654700

Parent pathway: Downstream signaling of activated FGFR2

PMID: 10377388, 18452557, 11447289, 15863030, 9182757, 16682955